Fatty acid biosynthesis in Pedococcus cremeus

Class: Lipid metabolism. Proteins placed by automatic annotation (unreviewed entries).

Member: beta-ketoacyl-[acyl-carrier-protein] synthase III (EC 2.3.1.180). Genes: fabH (SAMN05216199_2300, A0A1H9V584)
  malonyl-[ACP] + acetyl-CoA + H(+) = 3-oxobutanoyl-[ACP] + CO2 + CoA [RHEA:12080]
Member: beta-ketoacyl-[acyl-carrier-protein] synthase I (EC 2.3.1.41); beta-ketoacyl-[acyl-carrier-protein] synthase II (EC 2.3.1.179). Genes: SAMN05216199_2298 (A0A1H9V4E2)
  a fatty acyl-[ACP] + malonyl-[ACP] + H(+) = a 3-oxoacyl-[ACP] + holo-[ACP] + CO2 [RHEA:22836]
  (9Z)-hexadecenoyl-[ACP] + malonyl-[ACP] + H(+) = 3-oxo-(11Z)-octadecenoyl-[ACP] + holo-[ACP] + CO2 [RHEA:55040]
Other members. Genes: acpP (SAMN05216199_2299, A0A1H9V4R7)
